Tetrahydrofolylpolyglutamate biosynthesis in Acaromyces ingoldii

Class: Cofactor biosynthesis. Proteins placed by automatic annotation (unreviewed entries).

Member: tetrahydrofolate synthase (EC 6.3.2.17). Genes: FA10DRAFT_269099 (A0A316YGT1)
  (6S)-5,6,7,8-tetrahydrofolyl-(gamma-L-Glu)(n) + L-glutamate + ATP = (6S)-5,6,7,8-tetrahydrofolyl-(gamma-L-Glu)(n+1) + ADP + phosphate + H(+) [RHEA:10580]
Other members. Genes: FA10DRAFT_281008 (A0A316YL92)
